Glycerophospholipid metabolism in Sphingorhabdus rigui

Class: Membrane lipid metabolism. Proteins placed by automatic annotation (unreviewed entries).

Member: glycerol-3-phosphate dehydrogenase [NAD(P)(+)] (EC 1.1.1.94); glycerol-3-phosphate dehydrogenase (NAD(+)) (EC 1.1.1.8). Genes: gpsA (GGR91_000360, A0A840AVG1)
  sn-glycerol 3-phosphate + NAD(+) = dihydroxyacetone phosphate + NADH + H(+) [RHEA:11092]
  sn-glycerol 3-phosphate + NADP(+) = dihydroxyacetone phosphate + NADPH + H(+) [RHEA:11096]
